Ligand: IBSP
Organism: Bos taurus
Protein name: Integrin-binding sialoprotein

Receptors in cell-cell communication lists:
- ITGAV (Integrin alpha-V): listed by ConnectomeDB2025; inferred from the human pair; PMID 9699501
- ITGB3: listed by ConnectomeDB2025; inferred from the human pair; PMID 9699501
- ITGB5 (Integrin beta-5): listed by ConnectomeDB2025; inferred from the human pair; PMID 9699501